MapMan bin: Amino acid metabolism > biosynthesis > shikimate family > phenylalanine and tyrosine > arogenate dehydratase (ADT)
Species: Miscanthus sinensis
Database: MapMan bin assignment (PLAZA 5.0)
Identifier: 4.1.5.2.4
Parent bin: Amino acid metabolism > biosynthesis > shikimate family > phenylalanine and tyrosine

Genes assigned to this bin (8):
- Misin04G298900
- Misin01G302500
- Misin11G069500
- Misin02G291100
- Misin03G276300
- Misin12G067900
- MisinT305600
- Misin01G390700
